Fatty acid biosynthesis in Thauera linaloolentis 47Lol = DSM 12138

Class: Lipid metabolism. Proteins placed by automatic annotation (unreviewed entries).

Member: enoyl-[acyl-carrier-protein] reductase (NADH) (EC 1.3.1.9). Genes: C666_10480 (N6Z620), C666_01425 (N6Z862)
  a 2,3-saturated acyl-[ACP] + NAD(+) = a (2E)-enoyl-[ACP] + NADH + H(+) [RHEA:10240]
Member: beta-ketoacyl-[acyl-carrier-protein] synthase III (EC 2.3.1.180). Genes: fabH (C666_08560, N6Z1S1)
  malonyl-[ACP] + acetyl-CoA + H(+) = 3-oxobutanoyl-[ACP] + CO2 + CoA [RHEA:12080]
Member: 3-oxoacyl-[acyl-carrier-protein] reductase (EC 1.1.1.100). Genes: fabG (C666_08550, N6YAJ9)
  a (3R)-hydroxyacyl-[ACP] + NADP(+) = a 3-oxoacyl-[ACP] + NADPH + H(+) [RHEA:17397]
Member: beta-ketoacyl-[acyl-carrier-protein] synthase I (EC 2.3.1.41); beta-ketoacyl-[acyl-carrier-protein] synthase II (EC 2.3.1.179). Genes: C666_08540 (N6Z2F4)
  a fatty acyl-[ACP] + malonyl-[ACP] + H(+) = a 3-oxoacyl-[ACP] + holo-[ACP] + CO2 [RHEA:22836]
  (9Z)-hexadecenoyl-[ACP] + malonyl-[ACP] + H(+) = 3-oxo-(11Z)-octadecenoyl-[ACP] + holo-[ACP] + CO2 [RHEA:55040]
Other members. Genes: C666_14755 (N6Z0Q0), acpP (C666_08545, N6Z8R8)
